Organism: Paenirhodobacter enshiensis. Proteins placed by automatic annotation (unreviewed entries).

Sub-pathway: heme A from heme O
Step 1 of 1: heme a synthase (EC 1.17.99.9). Genes: ctaA (CG50_15990, A0A086XZR1)
  Fe(II)-heme o + 2 A + H2O = Fe(II)-heme a + 2 AH2 [RHEA:63388]

Pathway: heme A biosynthesis (porphyrin-containing compound metabolism) in Paenirhodobacter enshiensis.
